# Sulfur relay system - Terrirhizobium terrae
KEGG pathway asit04122
Organism: Terrirhizobium terrae (Prokaryotes > Bacteria > Alphaproteobacteria > Terrirhizobium)
Genes are placed on KEGG's reference pathway by orthology. The organism may not use every step.
Class: Genetic Information Processing > Folding, sorting and degradation

Ubiquitin and ubiquitin-like proteins (Ubls) are signalling messengers that control many cellular functions, such as cell proliferation, apoptosis, and DNA repair. It is suggested that Ub-protein modification evolved from prokaryotic sulfurtransfer systems. Molybdenum cofactor (Moco) and thiamin are sulfur-containing cofactors whose biosynthesis includes a key sulfur transfer step that uses unique sulfur carrier proteins, MoaD and ThiS. Ubiquitin, MoaD, and ThiS are all structurally related proteins whose C-termini are activated through adenylation by homologous E1-like enzymes. s2T biosynthesis may share similar chemistry with Moco and thiamin synthesis. In Saccharomyces cerevisiae, Urm1 and Uba4 function as part of a ubl protein conjugation system, though they have sequence homology to bacterial sulfur-transfer enzymes and the ability to function in sulfur transfer.

## Interactions and regulation (reference wiring, genes placed by orthology)
N7E02_25010 [iscS] activates sseA.

## Genes
N7E02_25010: cysteine desulfurase [K04487; EC 2.8.1.7]
sseA (N7E02_24380): (GenBank) 3-mercaptopyruvate sulfurtransferase [K01011; EC 2.8.1.1, 2.8.1.2]
mnmA (N7E02_08895): (GenBank) tRNA 2-thiouridine(34) synthase MnmA [K00566; EC 2.8.1.13]
moaA (N7E02_26590): (GenBank) GTP 3',8-cyclase MoaA [K03639; EC 4.1.99.22]
moaD (N7E02_22645): (GenBank) molybdopterin converting factor subunit 1 [K03636]
moaC (N7E02_25395): (GenBank) cyclic pyranopterin monophosphate synthase MoaC [K03637; EC 4.6.1.17]
moaB (N7E02_19950): (GenBank) molybdenum cofactor biosynthesis protein B [K03638; EC 2.7.7.75]
